Pathway: Glycosaminoglycan biosynthesis - heparan sulfate / heparin - Crocodylus porosus (Australian saltwater crocodile)
KEGG pathway cpoo00534
Organism: Crocodylus porosus (Australian saltwater crocodile) (Eukaryotes > Animals > Reptiles > Crocodylia)
Genes are placed on KEGG's reference pathway by orthology. The organism may not use every step.
Class: Metabolism > Glycan biosynthesis and metabolism

Heparan sulfate (HS) and heparin (Hep) are glycosaminoglycans with repeating disaccharide units that consist of alternating residues of alpha-D-glucosamine (GlcN) and uronic acid, the latter being either beta-D-glucuronic acid (GlcA) or alpha-L-iduronic acid (IdoA). In these sugar residues, sulfation modification may be performed at various positions. Structural studies show that Hep possesses a higher degree of sulfation than HS. The biosynthesis of HS/Hep occurs with the addition of the first GlcNAc residue by EXTL3 glycosyltransferase after completion of tetrasaccharide linkage region attached to serine residue of a core protein. The chain polymeraization is then catalyzed by EXT1 and EXT2 transferases. As the chain polymerizes, HS/Hep undergoes a series of modification reactions including N-deacetylation, N-sulfation, epimerization, and subsequently O-sulfation. As final products of biosynthesis, HS is present in the form of hepran sulfate proteoglycan (HSPG) whereas Hep exists as a sugar chain without a core protein. The proteoglycan families with HS, as well as CS (chondroitin sulfate), DS (dermatan sulfate), and KS (keratan sulfate), are composed of two main types depending on the subcellular locations: cell membrane and extracellular matrix. HS/Hep has been shown to bind to a variety of molecules, such as growth factors, chemokines, morphogens, and extracellular matrix components.

## Glycosaminoglycan biosynthesis, heparan sulfate backbone (module M00059, complete in this genome)
1) (Gal)2 (GlcA)1 (Xyl)1 (Ser)1 => (Gal)2 (GlcA)1 (GlcNAc)1 (Xyl)1 (Ser)1. UDP-N-acetyl-D-glucosamine + G00157 <=> UDP + G00162 (R05930, EC 2.4.1.223). Catalysed by alpha-1,4-N-acetylglucosaminyltransferase EXTL2: EXTL2 (109307239); alpha-1,4-N-acetylglucosaminyltransferase EXTL3: EXTL3 (109311530).
2) (Gal)2 (GlcA)1 (GlcNAc)1 (Xyl)1 (Ser)1 => (Gal)2 (GlcA)2 (GlcNAc)1 (Xyl)1 (Ser)1. UDP-D-glucuronate + G00162 <=> UDP + G00163 (R05935, EC 2.4.1.225). Catalysed by glucuronyl/N-acetylglucosaminyl transferase EXT1: EXT1 (109321481), EXTL1 (109318544); glucuronyl/N-acetylglucosaminyl transferase EXT2: EXT2 (109321140).
3) (Gal)2 (GlcA)2 (GlcNAc)1 (Xyl)1 (Ser)1 => (Gal)2 (GlcA)2 (GlcNAc)2 (Xyl)1 (Ser)1. UDP-N-acetyl-D-glucosamine + G00163 <=> UDP + G00164 (R05936, EC 2.4.1.224). Catalysed by alpha-1,4-N-acetylglucosaminyltransferase EXTL3: EXTL3.

## Glycosaminoglycan biosynthesis, linkage tetrasaccharide (module M00057, partly present)
1) [Protein]-L-serine => (Xyl)1 (Ser)1. UDP-D-xylose + [Protein]-L-serine <=> UDP + G00154 (R05925, EC 2.4.2.26). Catalysed by protein xylosyltransferase: XYLT1 (109314779), XYLT2 (109315211).
2) (Xyl)1 (Ser)1 => (Gal)1 (Xyl)1 (Ser)1. UDP-D-galactose + G00154 <=> UDP + G00155 (R05926, EC 2.4.1.133). Catalysed by xylosylprotein 4-beta-galactosyltransferase: B4GALT7 (109309887).
3) (Gal)1 (Xyl)1 (Ser)1 => (Gal)2 (Xyl)1 (Ser)1. UDP-D-galactose + G00155 <=> UDP + G00156 (R05927, EC 2.4.1.134). Catalysed by galactosylxylosylprotein 3-beta-galactosyltransferase: B3GALT6 (109314423).
4) (Gal)2 (Xyl)1 (Ser)1 => (Gal)2 (GlcA)1 (Xyl)1 (Ser)1. Reaction R05928. No gene is listed for this step.

## Further reactions
* G00164 + UDP-D-glucuronate <=> G00165 + UDP (R10138, EC 2.4.1.225). Catalysed by glucuronyl/N-acetylglucosaminyl transferase EXT1: EXT1, EXTL1; glucuronyl/N-acetylglucosaminyl transferase EXT2: EXT2.
* G00165 + UDP-N-acetyl-D-glucosamine <=> G13062 + UDP (R10139, EC 2.4.1.224). Catalysed by glucuronyl/N-acetylglucosaminyl transferase EXT1: EXT1, EXTL1; glucuronyl/N-acetylglucosaminyl transferase EXT2: EXT2.

## Other genes on the map
* NDST1 (109310168): bifunctional heparan sulfate N-deacetylase/N-sulfotransferase 1 isoform X1 [K02576; EC 3.5.1.-, 2.8.2.8]
* NDST2 (109324087): bifunctional heparan sulfate N-deacetylase/N-sulfotransferase 2 isoform X1 [K02577; EC 3.5.1.-, 2.8.2.8]
* 109309358: bifunctional heparan sulfate N-deacetylase/N-sulfotransferase 3 [K02578; EC 3.5.1.-, 2.8.2.8]
* NDST4 (109309359): bifunctional heparan sulfate N-deacetylase/N-sulfotransferase 4 [K02579; EC 3.5.1.-, 2.8.2.8]
* GLCE (109309218): D-glucuronyl C5-epimerase isoform X1 [K01793; EC 5.1.3.17]
* HS2ST1 (109307320): heparan sulfate 2-O-sulfotransferase 1 [K02513; EC 2.8.2.-]
* HS6ST1 (109315293): heparan-sulfate 6-O-sulfotransferase 1 [K02514; EC 2.8.2.-]
* HS6ST3 (109305497): heparan-sulfate 6-O-sulfotransferase 3 [K08103; EC 2.8.2.-]
* HS3ST1 (109322332): heparan sulfate glucosamine 3-O-sulfotransferase 1 [K01024; EC 2.8.2.23]
* 109324257: heparan sulfate glucosamine 3-O-sulfotransferase 1-like [K01024; EC 2.8.2.23]
* 109314786: heparan sulfate glucosamine 3-O-sulfotransferase 2-like [K07808; EC 2.8.2.29]
* 109315227: heparan sulfate glucosamine 3-O-sulfotransferase 3B1-like [K07809; EC 2.8.2.30]
* HS3ST5 (109311953): heparan sulfate glucosamine 3-O-sulfotransferase 5 [K08104; EC 2.8.2.23]

## Modules complete in this genome
* Glycosaminoglycan biosynthesis, heparan sulfate backbone (M00059)
